DTDP-L-rhamnose biosynthesis in Swingsia samuiensis

Class: Carbohydrate biosynthesis. Proteins placed by automatic annotation (unreviewed entries).

Member: dTDP-4-dehydrorhamnose 3,5-epimerase (EC 5.1.3.13). Genes: rfbC (E3D00_04465, A0A4Y6UH42)
  dTDP-4-dehydro-6-deoxy-alpha-D-glucose = dTDP-4-dehydro-beta-L-rhamnose [RHEA:16969]
Member: dTDP-4-dehydrorhamnose reductase (EC 1.1.1.133). Genes: rfbD (E3D00_04460, A0A4Y6UJS7)
  dTDP-beta-L-rhamnose + NADP(+) = dTDP-4-dehydro-beta-L-rhamnose + NADPH + H(+) [RHEA:21796]
